L-cysteine biosynthesis in Sphingomonas parva (ex Maeng et al. 2020)

Class: Amino-acid biosynthesis. Proteins placed by automatic annotation (unreviewed entries).

Sub-pathway: L-cysteine from L-serine
Step 2 of 2: cysteine synthase (EC 2.5.1.47). Genes: cysK (E2493_18315, A0A4Y8ZMV3)
  O-acetyl-L-serine + hydrogen sulfide = L-cysteine + acetate [RHEA:14829]
